AGORA2 Aeromonas caviae FDAARGOS 72: Pyruvate metabolism
Organism: Aeromonas caviae FDAARGOS 72
19 reactions and 27 genes.

reaction | equation | compartment | EC | gene rule | PMID
AACGLYDH: aldehyde dehydrogenase (aminoacetaldehyde, nad[c]) | Aminoacetaldehyde + Water + Nicotinamide adenine dinucleotide <=> Glycine + 2 proton + Nicotinamide adenine dinucleotide - reduced | cytosol | 1.2.1.3 | Aeromonas_caviae_FDAARGOS_72__.RAST.CDS.2502 or Aeromonas_caviae_FDAARGOS_72__.RAST.CDS.1534 or Aeromonas_caviae_FDAARGOS_72__.RAST.CDS.3973 | -
ACALD: acetaldehyde dehydrogenase (acetylating) | Acetaldehyde + Coenzyme A + Nicotinamide adenine dinucleotide <=> Acetyl-CoA + proton + Nicotinamide adenine dinucleotide - reduced | cytosol | 1.2.1.10 | Aeromonas_caviae_FDAARGOS_72__.RAST.CDS.70 | -
ACCOACL: Acetyl-CoA:carbon-dioxide ligase (ADP-forming) | Acetyl-CoA + Carboxybiotin-carboxyl-carrier protein => Holocarboxylase (biotin covalent bound to Lys residue of apoC) + Malonyl-CoA | cytosol | 6.4.1.2 | Aeromonas_caviae_FDAARGOS_72__.RAST.CDS.1581 and Aeromonas_caviae_FDAARGOS_72__.RAST.CDS.998 | -
POR4: Pyruvate-flavodoxin oxidoreductase (EC 1.2.7.-) | Acetyl-CoA + Carbon dioxide + Reduced ferredoxin <=> Coenzyme A + Oxidized ferredoxin + proton + Pyruvate | cytosol | 1.2.7.1 | Aeromonas_caviae_FDAARGOS_72__.RAST.CDS.3962 | -
LDH_D: D-Lactate Dehydrogenase | D-lactate + Nicotinamide adenine dinucleotide <=> proton + Nicotinamide adenine dinucleotide - reduced + Pyruvate | cytosol | 1.1.1.28 | Aeromonas_caviae_FDAARGOS_72__.RAST.CDS.2832 | -
PFL: pyruvate formate lyase | Coenzyme A + Pyruvate => Acetyl-CoA + Formate | cytosol | 2.3.1.54 | (Aeromonas_caviae_FDAARGOS_72__.RAST.CDS.319 or Aeromonas_caviae_FDAARGOS_72__.RAST.CDS.3812) or Aeromonas_caviae_FDAARGOS_72__.RAST.CDS.4147 | -
PTAr: phosphotransacetylase | Acetyl-CoA + hydrogenphosphate <=> Acetyl phosphate + Coenzyme A | cytosol | 2.3.1.8 | Aeromonas_caviae_FDAARGOS_72__.RAST.CDS.1862 | -
ACKr: acetate kinase | Acetate + ATP <=> Acetyl phosphate + ADP | cytosol | 2.7.2.1 | Aeromonas_caviae_FDAARGOS_72__.RAST.CDS.1861 or Aeromonas_caviae_FDAARGOS_72__.RAST.CDS.3477 | -
ACYP_2: acylphosphatase (2) | Acetyl phosphate + Water => Acetate + proton + hydrogenphosphate | cytosol | 3.6.1.7 | Aeromonas_caviae_FDAARGOS_72__.RAST.CDS.564 | -
AKGS: 2-Oxogluterate synthase | Carbon dioxide + Nicotinamide adenine dinucleotide - reduced + Succinyl-CoA => 2-Oxoglutarate + Coenzyme A + Nicotinamide adenine dinucleotide | cytosol | 1.2.4.2, 1.8.1.4, 2.3.1.61 | Aeromonas_caviae_FDAARGOS_72__.RAST.CDS.312 or Aeromonas_caviae_FDAARGOS_72__.RAST.CDS.313 | -
ALCD19: alcohol dehydrogenase (glycerol) | D-Glyceraldehyde + proton + Nicotinamide adenine dinucleotide - reduced <=> Glycerol + Nicotinamide adenine dinucleotide | cytosol | 1.1.1.1 | Aeromonas_caviae_FDAARGOS_72__.RAST.CDS.70 or Aeromonas_caviae_FDAARGOS_72__.RAST.CDS.3970 or Aeromonas_caviae_FDAARGOS_72__.RAST.CDS.3929 | -
ME2: Malic Enzyme (NADP) | L-malate + Nicotinamide adenine dinucleotide phosphate => Carbon dioxide + Nicotinamide adenine dinucleotide phosphate - reduced + Pyruvate | cytosol | 1.1.1.40 | Aeromonas_caviae_FDAARGOS_72__.RAST.CDS.2821 | -
PPCr: phosphoenolpyruvate carboxylase, reversible | proton + Oxaloacetate + hydrogenphosphate <=> Carbon dioxide + Water + Phosphoenolpyruvate | cytosol | 4.1.1.31 | Aeromonas_caviae_FDAARGOS_72__.RAST.CDS.3283 | -
DHAPT: Dihydroxyacetone phosphotransferase | glycerone + Phosphoenolpyruvate => Dihydroxyacetone phosphate + Pyruvate | cytosol | 2.7.1.121 | Aeromonas_caviae_FDAARGOS_72__.RAST.CDS.2964 or Aeromonas_caviae_FDAARGOS_72__.RAST.CDS.2964 or Aeromonas_caviae_FDAARGOS_72__.RAST.CDS.2964 or Aeromonas_caviae_FDAARGOS_72__.RAST.CDS.2963 or Aeromonas_caviae_FDAARGOS_72__.RAST.CDS.2964 or Aeromonas_caviae_FDAARGOS_72__.RAST.CDS.2962 | -
MGSA: Methylglyoxal Synthase | Dihydroxyacetone phosphate => methylglyoxal + hydrogenphosphate | cytosol | 4.2.3.3 | Aeromonas_caviae_FDAARGOS_72__.RAST.CDS.3192 | -
LGTHL: Lactoylglutathione Lyase | Reduced glutathione + methylglyoxal => (R)-S-lactoylglutathionate(1-) | cytosol | 4.4.1.5 | Aeromonas_caviae_FDAARGOS_72__.RAST.CDS.44 | -
GLYOX: Hydroxyacylglutathione Hydrolase | Water + (R)-S-lactoylglutathionate(1-) => Reduced glutathione + proton + D-lactate | cytosol | 3.1.2.6 | Aeromonas_caviae_FDAARGOS_72__.RAST.CDS.4026 | -
D_LACD: D-Lactate dehydrogenase irreversible | 2 Ferricytochrome c + D-lactate => 2 Ferrocytochrome C + 2 proton + Pyruvate | cytosol | 1.1.2.4, 1.1.2.5 | Aeromonas_caviae_FDAARGOS_72__.RAST.CDS.2832 | -
LDH_D2: D-lactate dehydrogenase | D-lactate + Ubiquinone-8 => Pyruvate + Ubiquinol-8 | cytosol | 1.1.2.4 | Aeromonas_caviae_FDAARGOS_72__.RAST.CDS.2832 | -

Genes: Aeromonas_caviae_FDAARGOS_72__.RAST.CDS.2502, Aeromonas_caviae_FDAARGOS_72__.RAST.CDS.1534, Aeromonas_caviae_FDAARGOS_72__.RAST.CDS.3973, Aeromonas_caviae_FDAARGOS_72__.RAST.CDS.70, Aeromonas_caviae_FDAARGOS_72__.RAST.CDS.1581, Aeromonas_caviae_FDAARGOS_72__.RAST.CDS.998, Aeromonas_caviae_FDAARGOS_72__.RAST.CDS.1861, Aeromonas_caviae_FDAARGOS_72__.RAST.CDS.3477, Aeromonas_caviae_FDAARGOS_72__.RAST.CDS.564, Aeromonas_caviae_FDAARGOS_72__.RAST.CDS.312, Aeromonas_caviae_FDAARGOS_72__.RAST.CDS.313, Aeromonas_caviae_FDAARGOS_72__.RAST.CDS.3970, Aeromonas_caviae_FDAARGOS_72__.RAST.CDS.3929, Aeromonas_caviae_FDAARGOS_72__.RAST.CDS.2964, Aeromonas_caviae_FDAARGOS_72__.RAST.CDS.2963, Aeromonas_caviae_FDAARGOS_72__.RAST.CDS.2962, Aeromonas_caviae_FDAARGOS_72__.RAST.CDS.2832, Aeromonas_caviae_FDAARGOS_72__.RAST.CDS.4026, Aeromonas_caviae_FDAARGOS_72__.RAST.CDS.44, Aeromonas_caviae_FDAARGOS_72__.RAST.CDS.2821, Aeromonas_caviae_FDAARGOS_72__.RAST.CDS.3192, Aeromonas_caviae_FDAARGOS_72__.RAST.CDS.319, Aeromonas_caviae_FDAARGOS_72__.RAST.CDS.3812, Aeromonas_caviae_FDAARGOS_72__.RAST.CDS.4147, Aeromonas_caviae_FDAARGOS_72__.RAST.CDS.3962, Aeromonas_caviae_FDAARGOS_72__.RAST.CDS.3283, Aeromonas_caviae_FDAARGOS_72__.RAST.CDS.1862